Organism: Parasphingorhabdus litoris DSM 22379, genome GCF_020906275.1 (Alphaproteobacteria); 6 of 8 orthologous groups of one pathway present.

- Zwf, Glucose-6-phosphate dehydrogenase (COG0364; EC 1.1.1.49): BS29_RS02690 (WP_229956922.1, 461 aa)
- Pgl, 6-phosphogluconolactonase (COG0363; EC 3.1.1.31): BS29_RS02695 (WP_229955690.1, 213 aa), BS29_RS16370 (WP_229954697.1, 245 aa)
- Rpe, Ribulose-5-phosphate 3-epimerase (COG0036; EC 5.1.3.1): BS29_RS15995 (WP_229954628.1, 225 aa)
- RpiB, Ribose 5-phosphate isomerase B (COG0698; EC 5.3.1.6): BS29_RS10965 (WP_229953695.1, 149 aa)
- TktA, Transketolase (COG0021; EC 2.2.1.1): BS29_RS10235 (WP_229953557.1, 648 aa)
- TalB, Transaldolase (COG0176; EC 2.2.1.2): BS29_RS05890 (WP_229956285.1, 217 aa)
Not found in this genome: Gnd (COG0362), RpiA (COG0120)

Pathway or system: Pentose phosphate pathway.
